CHN2: predicted functional interactions
Reactome functional interaction network. Organism: Homo sapiens.

- CHN2 has a predicted functional interaction (classifier score) with ARHGAP15 (0.92), ARHGAP19 (0.92), CHN1 (0.97), SRGAP3 (0.92).